N(7)-methylguanine-tRNA biosynthesis in Planococcus versutus

Class: tRNA modification. Proteins placed by automatic annotation (unreviewed entries).

Member: tRNA (guanine(46)-N(7))-methyltransferase (EC 2.1.1.33). Genes: trmB (I858_001625, A0A1B1RXX8)
  guanosine(46) in tRNA + S-adenosyl-L-methionine = N(7)-methylguanosine(46) in tRNA + S-adenosyl-L-homocysteine [RHEA:42708]
